Pathway: Parathyroid hormone synthesis, secretion and action - Neomonachus schauinslandi (Hawaiian monk seal)
KEGG pathway nsu04928
Organism: Neomonachus schauinslandi (Hawaiian monk seal) (Eukaryotes > Animals > Mammals > Carnivora)
The steps and any description are KEGG's general ones. This genome's genes are matched to them by orthology.
Class: Organismal Systems > Endocrine system

Parathyroid hormone (PTH) is a key regulator of calcium and phosphorus homeostasis. The principal regulators of PTH secretion are extracellular ionized calcium (Ca2+) and 1,25-dihydroxyvitamin D (1,25(OH)2D3). Under conditions of dietary Ca restriction, a decrement in serum Ca concentration induces release of PTH from the parathyroid gland. PTH acts on bone and kidney to stimulate bone turnover, increase the circulating levels of 1,25(OH)2D3 and calcium and inhibit the reabsorption of phosphate from the glomerular filtrate. This hormone exerts its actions via binding to the PTH/PTH-related peptide receptor (PTH1R). PTH1R primarily activates two sub-types of heterotrimeric Gproteins: Gs and Gq , which in turn regulate the activity of adenylyl cyclases and phospholipase C (PLC) that control the flow of cAMP/PKA and IP/PKC signaling cascades, respectively.

## Interactions and regulation (reference wiring, genes placed by orthology)
Calcium cation activates CASR.
CASR activates GNAI2/GNAI1/GNAI3 and GNA11/110579709 [GNAQ].
GNAI2/GNAI1/GNAI3 inhibits ADCY1 group (ADCY1, ADCY2, ADCY3, ADCY4, ADCY5, ADCY6, ADCY7, ADCY8, ADCY9).
ADCY1 group activates 3',5'-Cyclic AMP.
GNA11/110579709 [GNAQ] activates PLCB3 group (PLCB3, PLCB1, PLCB4, PLCB2).
PLCB3 group activates D-myo-Inositol 1,4,5-trisphosphate.
D-myo-Inositol 1,4,5-trisphosphate activates ITPR1/ITPR2/ITPR3.
GCM1/GCM2 induces expression of PTH.
MAFB induces expression of PTH.
GATA3 induces expression of PTH.
SP1 induces expression of PTH.
FGF23 activates FGFR1.
FGFR1 binds KL.
Calcitriol activates VDR.
VDR represses expression of PTH.
MAPK1/MAPK3 activates EGR1.
EGR1 represses expression of PTH.
The complex of FGFR1 + KL indirectly activates MAPK1/MAPK3.
MAPK1/MAPK3 activates SGK1 by phosphorylation.
MAPK1/MAPK3 indirectly inhibits 110577862 [CYP27B1].
MAPK1/MAPK3 indirectly activates 110569858 [CYP24A1].
SGK1 activates WNK4 group (WNK4, WNK1, WNK2, WNK3) and NHERF1 by phosphorylation.
WNK4 group activates TRPV5 and OXSR1/STK39 by phosphorylation.
OXSR1/STK39 activates SLC12A3 by phosphorylation.
Calcium cation activates PRKCA/PRKCB/PRKCG.
PRKCA/PRKCB/PRKCG activates TRPV5 and NHERF1 by phosphorylation.
SLC34A2/SLC34A1 binds NHERF1.
PTH activates PTH1R.
PTH1R activates ARRB2/ARRB1, GNA11/110579709 [GNAQ], 110569839 [GNAS]/110569914 [GNAS], GNA12/GNA13 and GNAI2/GNAI1/GNAI3.
PLCB3 group activates Diacylglycerol.
Diacylglycerol activates PRKCA/PRKCB/PRKCG.
GNA12/GNA13 activates ARHGEF1/ARHGEF11/AKAP13.
ARHGEF1/ARHGEF11/AKAP13 activates RHOA/110571294 [RHOA].
RHOA/110571294 [RHOA] activates PLD2/PLD1.
110569839 [GNAS]/110569914 [GNAS] activates ADCY1 group.
3',5'-Cyclic AMP activates PRKACB/PRKACA.
PRKACB/PRKACA indirectly activates 110577862 [CYP27B1].
PRKACB/PRKACA indirectly inhibits 110569858 [CYP24A1] and MEF2A/MEF2C/MEF2D.
PRKACB/PRKACA activates TRPV5, NHERF1, CREB1 group (CREB1, ATF2, CREB3L4, CREB3L1, CREB3, CREB3L2, CREB3L3, ATF4, CREB5, ATF6B) and RUNX2 by phosphorylation.
PRKACB/PRKACA indirectly induces expression of NR4A2.
NR4A2 induces expression of FGF23.
MEF2A/MEF2C/MEF2D induces expression of SOST.
RUNX2 induces expression of MMP13.
CREB1 group induces expression of TNFSF11, BCL2, CDKN1A and FOS.
ARRB2/ARRB1 activates ARAF/BRAF/RAF1.
ARAF/BRAF/RAF1 activates MAP2K1 by phosphorylation.
MAP2K1 activates MAPK1/MAPK3 by phosphorylation.
GNAI2/GNAI1/GNAI3 activates MMP14 group (MMP14, MMP15, MMP16, MMP17, MMP24, MMP25).
MMP14 group activates HBEGF.
HBEGF activates EGFR.
EGFR indirectly activates MAPK1/MAPK3.
PTHLH activates PTH1R.
JUND induces expression of BGLAP and LRP5/LRP6.
FOS binds RUNX2.

## Genes
PLD2 (110584585): phospholipase D1/2 [K01115; EC 3.1.4.4]
PLD1 (110591763): phospholipase D1/2 [K01115; EC 3.1.4.4]
BCL2 (110577152): apoptosis regulator Bcl-2 isoform X1 [K02161]
PRKCA (110570410): protein kinase C alpha type [K02677; EC 2.7.11.13]
LRP5 (110576209): low-density lipoprotein receptor-related protein 5 [K03068]
LRP6 (110580851): low-density lipoprotein receptor-related protein 6 [K03068]
PRKACB (110580659): cAMP-dependent protein kinase catalytic subunit beta [K04345; EC 2.7.11.11]
PRKACA (110594123): cAMP-dependent protein kinase catalytic subunit alpha isoform X1 [K04345; EC 2.7.11.11]
GNA12 (110571937): guanine nucleotide-binding protein subunit alpha-12 [K04346]
EGFR (110592687): epidermal growth factor receptor isoform X1 [K04361; EC 2.7.10.1]
FGFR1 (110573154): fibroblast growth factor receptor 1 isoform X2 [K04362; EC 2.7.10.1]
BRAF (110582758): serine/threonine-protein kinase B-raf isoform X1 [K04365; EC 2.7.11.1]
RAF1 (110584928): RAF proto-oncogene serine/threonine-protein kinase isoform X2 [K04366; EC 2.7.11.1]
MAP2K1 (110584045): dual specificity mitogen-activated protein kinase kinase 1 [K04368; EC 2.7.12.2]
MAPK1 (110578336): mitogen-activated protein kinase 1 isoform X1 [K04371; EC 2.7.11.24]
MAPK3 (110589825): mitogen-activated protein kinase 3 [K04371; EC 2.7.11.24]
ATF4 (110578169): cyclic AMP-dependent transcription factor ATF-4 [K04374]
FOS (110571456): proto-oncogene c-Fos [K04379]
ARRB2 (110584511): LOW QUALITY PROTEIN: beta-arrestin-2 [K04439]
ARRB1 (110593352): beta-arrestin-1 [K04439]
JUND (110574421): transcription factor jun-D [K04449]
ATF2 (110592390): cyclic AMP-dependent transcription factor ATF-2 isoform X1 [K04450]
MEF2C (110589011): myocyte-specific enhancer factor 2C isoform X3 [K04454]
110571294: LOW QUALITY PROTEIN: transforming protein RhoA-like [K04513]
RHOA (110577553): transforming protein RhoA [K04513]
PTH1R (110577669): parathyroid hormone/parathyroid hormone-related peptide receptor [K04585]
CASR (110582450): extracellular calcium-sensing receptor isoform X1 [K04612]
GNAI2 (110577535): guanine nucleotide-binding protein G(i) subunit alpha-2 [K04630]
GNAI1 (110579950): guanine nucleotide-binding protein G(i) subunit alpha-1 isoform X1 [K04630]
GNAI3 (110580654): guanine nucleotide-binding protein G(i) subunit alpha-3 [K04630]
110569839: neuroendocrine secretory protein 55 [K04632]
110569914: guanine nucleotide-binding protein G(s) subunit alpha isoforms XLas isoform X1 [K04632]
110579709: guanine nucleotide-binding protein G(q) subunit alpha [K04634]
GNA11 (110594139): guanine nucleotide-binding protein subunit alpha-11 [K04635]
GNA13 (110570477): guanine nucleotide-binding protein subunit alpha-13 isoform X1 [K04639]
SP1 (110577393): transcription factor Sp1 [K04684]
ITPR1 (110584934): inositol 1,4,5-trisphosphate receptor type 1 isoform X1 [K04958]
ITPR2 (110580957): inositol 1,4,5-trisphosphate receptor type 2 [K04959]
ITPR3 (110575641): inositol 1,4,5-trisphosphate receptor type 3 isoform X1 [K04960]
TRPV5 (110582882): transient receptor potential cation channel subfamily V member 5 [K04974]
PTH (110576588): parathyroid hormone [K05261]
TNFSF11 (110587728): tumor necrosis factor ligand superfamily member 11 [K05473]
PLCB3 (110575943): 1-phosphatidylinositol 4,5-bisphosphate phosphodiesterase beta-3 isoform X1 [K05858; EC 3.1.4.11]
PLCB1 (110579316): 1-phosphatidylinositol 4,5-bisphosphate phosphodiesterase beta-1 [K05858; EC 3.1.4.11]
PLCB4 (110579349): 1-phosphatidylinositol 4,5-bisphosphate phosphodiesterase beta-4 isoform X1 [K05858; EC 3.1.4.11]
PLCB2 (110585213): 1-phosphatidylinositol 4,5-bisphosphate phosphodiesterase beta-2 isoform X1 [K05858; EC 3.1.4.11]
CREB1 (110592296): cyclic AMP-responsive element-binding protein 1 isoform X2 [K05870]
CDKN1A (110575681): cyclin-dependent kinase inhibitor 1 isoform X2 [K06625]
110569858: 1,25-dihydroxyvitamin D(3) 24-hydroxylase, mitochondrial isoform X1 [K07436; EC 1.14.15.16]
110577862: 25-hydroxyvitamin D-1 alpha hydroxylase, mitochondrial [K07438; EC 1.14.15.18]
MMP14 (110585608): matrix metalloproteinase-14 (membrane-inserted) [K07763; EC 3.4.24.80]
MMP13 (110586243): matrix metalloproteinase-13 (collagenase 3) [K07994; EC 3.4.24.-]
MMP15 (110593079): matrix metalloproteinase-15 (membrane-inserted) [K07995; EC 3.4.24.-]
MMP16 (110578801): matrix metalloproteinase-16 (membrane-inserted) [K07996; EC 3.4.24.-]
MMP17 (110587138): matrix metalloproteinase-17 (membrane-inserted) [K07997; EC 3.4.24.-]
MMP24 (110579639): matrix metalloproteinase-24 (membrane-inserted) [K08002; EC 3.4.24.-]
MMP25 (110587931): matrix metalloproteinase-25 (membrane-inserted) [K08003; EC 3.4.24.-]
ADCY1 (110592662): adenylate cyclase type 1 [K08041; EC 4.6.1.1]
ADCY2 (110591563): adenylate cyclase type 2 [K08042; EC 4.6.1.1]
ADCY3 (110587205): adenylate cyclase type 3 isoform X1 [K08043; EC 4.6.1.1]
ADCY4 (110585498): adenylate cyclase type 4 [K08044; EC 4.6.1.1]
ADCY5 (110582647): adenylate cyclase type 5 [K08045; EC 4.6.1.1]
ADCY6 (110593651): adenylate cyclase type 6 [K08046; EC 4.6.1.1]
ADCY7 (110593510): adenylate cyclase type 7 [K08047; EC 4.6.1.1]
ADCY8 (110578940): adenylate cyclase type 8 [K08048; EC 4.6.1.1]
ADCY9 (110588085): adenylate cyclase type 9 [K08049; EC 4.6.1.1]
HBEGF (110591023): heparin-binding EGF-like growth factor [K08523]
RXRA (110581628): retinoic acid receptor RXR-alpha [K08524]
RXRB (110575658): retinoic acid receptor RXR-beta isoform X2 [K08525]
RXRG (110588134): retinoic acid receptor RXR-gamma [K08526]
VDR (110593603): vitamin D3 receptor [K08539]
NR4A2 (110591939): nuclear receptor subfamily 4 group A member 2 [K08558]
OXSR1 (110569658): serine/threonine-protein kinase OSR1 [K08835; EC 2.7.11.1]
STK39 (110591836): STE20/SPS1-related proline-alanine-rich protein kinase [K08835; EC 2.7.11.1]
ARAF (110571460): serine/threonine-protein kinase A-Raf isoform X1 [K08845; EC 2.7.11.1]
WNK4 (110573218): serine/threonine-protein kinase WNK4 [K08867; EC 2.7.11.1]
WNK1 (110580998): LOW QUALITY PROTEIN: serine/threonine-protein kinase WNK1 [K08867; EC 2.7.11.1]
WNK2 (110584352): LOW QUALITY PROTEIN: serine/threonine-protein kinase WNK2 [K08867; EC 2.7.11.1]
WNK3 (110588882): serine/threonine-protein kinase WNK3 isoform X1 [K08867; EC 2.7.11.1]
MAFB (110579350): transcription factor MAFB [K09036]
CREB5 (110580150): cyclic AMP-responsive element-binding protein 5 [K09047]
CREB3L4 (110573501): cyclic AMP-responsive element-binding protein 3-like protein 4 [K09048]
CREB3L1 (110575757): cyclic AMP-responsive element-binding protein 3-like protein 1 [K09048]
CREB3 (110581463): cyclic AMP-responsive element-binding protein 3 isoform X2 [K09048]
CREB3L2 (110582887): cyclic AMP-responsive element-binding protein 3-like protein 2 [K09048]
CREB3L3 (110593955): cyclic AMP-responsive element-binding protein 3-like protein 3 [K09048]
ATF6B (110586851): LOW QUALITY PROTEIN: cyclic AMP-dependent transcription factor ATF-6 beta [K09049]
EGR1 (110590908): early growth response protein 1 [K09203]
MEF2A (110572366): MADS-box transcription enhancer factor 2A [K09260]
MEF2D (110573542): MADS-box transcription enhancer factor 2D [K09262]
RUNX2 (110581964): runt-related transcription factor 2 isoform X1 [K09278]
ARHGEF1 (110582277): rho guanine nucleotide exchange factor 1 isoform X1 [K12330]
ARHGEF11 (110573537): Rho guanine nucleotide exchange factor 11 [K12331]
PDE4B (110571841): cAMP-specific 3',5'-cyclic phosphodiesterase 4B isoform X1 [K13293; EC 3.1.4.53]
PDE4C (110574422): LOW QUALITY PROTEIN: cAMP-specific 3',5'-cyclic phosphodiesterase 4C [K13293; EC 3.1.4.53]
PDE4D (110591286): cAMP-specific 3',5'-cyclic phosphodiesterase 4D isoform X1 [K13293; EC 3.1.4.53]
PDE4A (110593718): cAMP-specific 3',5'-cyclic phosphodiesterase 4A isoform X1 [K13293; EC 3.1.4.53]
SGK1 (110583655): serine/threonine-protein kinase Sgk1 isoform X2 [K13302; EC 2.7.11.1]
NHERF1 (110577921): sodium/hydrogen exchange regulatory cofactor NHE-RF1 [K13365]
SLC12A3 (110593256): solute carrier family 12 member 3 isoform X1 [K14426]
SLC34A2 (110571349): sodium-dependent phosphate transport protein 2B [K14683]
SLC34A1 (110588457): sodium-dependent phosphate transport protein 2A [K14683]
KL (110570294): klotho [K14756; EC 3.2.1.31]
AKAP13 (110572191): A-kinase anchor protein 13 [K16529]
SOST (110573201): sclerostin [K16834]
GATA3 (110586450): GATA-binding protein 3 [K17895]
PRKCB (110577506): protein kinase C beta type [K19662; EC 2.7.11.13]
PRKCG (110573626): protein kinase C gamma type [K19663; EC 2.7.11.13]
GCM1 (110582166): chorion-specific transcription factor GCM [K21598]
GCM2 (110586933): chorion-specific transcription factor GCM [K21598]
FGF23 (110581002): fibroblast growth factor 23 [K22428]
PTHLH (110580969): parathyroid hormone-related hormone [K22608]
BGLAP (110573551): osteocalcin [K22609]
